# Histidine metabolism - Jeotgalibacillus sp. 10bf12
KEGG pathway jeb00340
Organism: Jeotgalibacillus sp. 10bf12
The steps and any description are KEGG's general ones. This genome's genes are matched to them by orthology.
Only part of this genome's gene assignments is listed here.
Class: Metabolism > Amino acid metabolism

Reactions
3-(Imidazol-4-yl)-2-oxopropyl phosphate <=> L-Histidinol phosphate. L-Histidinol phosphate + 2-Oxoglutarate <=> 3-(Imidazol-4-yl)-2-oxopropyl phosphate + L-Glutamate (R03243, EC 2.6.1.9). Catalysed by histidinol-phosphate aminotransferase: hisC (DH10bf12_13440).
